Pathway: Galactose metabolism - Phenylobacterium sp. NIBR 498073
KEGG pathway phey00052
Organism: Phenylobacterium sp. NIBR 498073 (Prokaryotes > Bacteria > Alphaproteobacteria > Phenylobacterium)
The steps and any description are KEGG's general ones. This genome's genes are matched to them by orthology.
Only part of this genome's gene assignments is listed here.
Class: Metabolism > Carbohydrate metabolism

[Reactions]
alpha-D-Glucose <=> alpha-D-Glucose 6-phosphate. ATP + alpha-D-Glucose <=> ADP + alpha-D-Glucose 6-phosphate (R01786, EC 2.7.1.2). Catalysed by glucokinase: glk (O4N75_08810), glk (O4N75_20635).
